# Phytohormone action > gibberellin > biosynthesis > ent-kaurene synthase

Organism: Gossypium hirsutum
Source: MapMan bin assignment (PLAZA 5.0)

Genes assigned to this bin (2):
- Gohir.A01G100300
- Gohir.D01G085000

Identifier: 11.6.1.2
Parent bin: Phytohormone action > gibberellin > biosynthesis
